Glycine biosynthesis in Bartonella melophagi K-2C

Class: Amino-acid biosynthesis. Proteins placed by automatic annotation (unreviewed entries).

Sub-pathway: glycine from L-serine
Step 1 of 1: glycine hydroxymethyltransferase (EC 2.1.2.1). Genes: glyA (ME3_01001, J0QVG4)
  (6R)-5,10-methylene-5,6,7,8-tetrahydrofolate + glycine + H2O = (6S)-5,6,7,8-tetrahydrofolate + L-serine [RHEA:15481]
